Prolixibacteraceae bacterium KCTC 25031
=======================================

Carbohydrate-active enzymes of this genome, by CAZy family (locus or protein name [GenBank protein]).
Taxonomy ID: 2053594
Lineage: cellular organisms; Bacteria; Pseudomonadati; FCB group; Bacteroidota/Chlorobiota group; Bacteroidota; Bacteroidia; Marinilabiliales; Prolixibacteraceae; unclassified Prolixibacteraceae
Glycoside Hydrolases (GH) in 84 proteins; GlycosylTransferases (GT) in 35 proteins; Polysaccharide Lyases (PL) in 13 proteins; Carbohydrate Esterases (CE) in 7 proteins; Carbohydrate-Binding Modules (CBM) in 12 proteins

GH2 (3): K4L44_10655 [QZE13049.1]; K4L44_05140 [QZE15222.1]; K4L44_06130 [QZE15406.1]
GH3 (4): K4L44_09400 [QZE12803.1]; K4L44_04495 [QZE15093.1]; K4L44_04490 [QZE15092.1]; K4L44_05630 [QZE15313.1]
GH13 (5): K4L44_16060 [QZE14021.1]; K4L44_17135 (PulA) [QZE14214.1]; K4L44_08375 [QZE15832.1]; K4L44_07670 [QZE15701.1]; K4L44_17420 [QZE14266.1]
GH16 (1): K4L44_06140 [QZE15408.1]
GH18 (3): K4L44_11330 [QZE13179.1]; K4L44_07400 [QZE15650.1]; K4L44_01730 [QZE14615.1]
GH20 (8): K4L44_13020 [QZE13488.1]; K4L44_10815 [QZE13080.1]; K4L44_09350 [QZE12793.1]; K4L44_16150 [QZE14039.1]; K4L44_06400 [QZE15459.1]; K4L44_05175 [QZE15228.1]; K4L44_07590 [QZE15685.1]; K4L44_06200 [QZE15420.1]
GH23 (2): K4L44_12140 [QZE13332.1]; K4L44_01085 [QZE14494.1]
GH23+CBM50+CBM50 (1): K4L44_13375 [QZE13558.1]
GH29 (11): K4L44_09365 [QZE12796.1]; K4L44_11360 [QZE13185.1]; K4L44_12965 [QZE13487.1]; K4L44_05460 [QZE15281.1]; K4L44_17435 [QZE14269.1]; K4L44_08855 [QZE15925.1]; K4L44_05160 [QZE15226.1]; K4L44_03565 [QZE14928.1]; K4L44_08275 [QZE15813.1]; K4L44_06370 [QZE15454.1]; K4L44_06475 [QZE15471.1]
GH30 (1): K4L44_09415 [QZE12806.1]
GH31 (2): K4L44_16055 [QZE14020.1]; K4L44_04560 [QZE15106.1]
GH31+CBM32 (1): K4L44_07795 [QZE15725.1]
GH33 (1): K4L44_01970 [QZE14663.1]
GH53 (1): K4L44_09535 [QZE12829.1]
GH57 (1): K4L44_17355 [QZE14254.1]
GH63 (1): K4L44_05145 [QZE15223.1]
GH65 (2): K4L44_16065 [QZE14022.1]; K4L44_04010 [QZE15002.1]
GH73+CBM50+CBM50 (1): K4L44_13870 [QZE13641.1]
GH77 (1): K4L44_02620 (MalQ) [QZE14772.1]
GH78 (3): K4L44_15680 [QZE13948.1]; K4L44_15625 [QZE13938.1]; K4L44_07085 [QZE15591.1]
GH84 (1): K4L44_08260 [QZE15810.1]
GH85 (1): K4L44_17230 [QZE14231.1]
GH85+CBM32 (1): K4L44_02610 [QZE14770.1]
GH88 (1): K4L44_01845 [QZE14638.1]
GH89 (2): K4L44_00870 (fragment) [QZE14451.1]; K4L44_00875 (fragment) [QZE14452.1]
GH92 (7): K4L44_08955 [QZE12717.1]; K4L44_15345 [QZE13903.1]; K4L44_14565 [QZE13768.1]; K4L44_15340 [QZE13902.1]; K4L44_02335 [QZE14720.1]; K4L44_05655 (fragment) [QZE15318.1]; K4L44_05660 (fragment) [QZE15319.1]
GH95 (1): K4L44_03330 [QZE14892.1]
GH97 (1): K4L44_07050 [QZE15584.1]
GH109 (2): K4L44_03100 [QZE14862.1]; K4L44_17180 [QZE14221.1]
GH117 (1): K4L44_09210 [QZE12768.1]
GH125 (1): K4L44_04905 [QZE15175.1]
GH130 (1): K4L44_15355 [QZE13905.1]
GH133 (1): K4L44_17345 [QZE14252.1]
GH141 (3): K4L44_01570 [QZE14588.1]; K4L44_01705 [QZE14610.1]; K4L44_06455 [QZE15467.1]
GH171 (1): K4L44_00520 [QZE14406.1]
GH181 (1): K4L44_17705 [QZE14320.1]
GHnc (2): K4L44_14785 [QZE13811.1]; K4L44_03675 [QZE14950.1]
GT2 (10): K4L44_15135 [QZE13862.1]; K4L44_12695 [QZE13433.1]; K4L44_15095 [QZE13855.1]; K4L44_13240 [QZE13531.1]; K4L44_09835 [QZE12887.1]; K4L44_09790 [QZE12879.1]; K4L44_00650 [QZE14415.1]; K4L44_02430 [QZE14736.1]; K4L44_00110 (fragment) [QZE15926.1]; K4L44_00920 [QZE14461.1]
GT4 (9): K4L44_09965 [QZE12913.1]; K4L44_09780 [QZE12877.1]; K4L44_12690 [QZE13432.1]; K4L44_12655 [QZE13425.1]; K4L44_09815 [QZE12884.1]; K4L44_09770 [QZE12875.1]; K4L44_15140 [QZE13863.1]; K4L44_13475 [QZE13573.1]; K4L44_17350 [QZE14253.1]
GT5 (1): K4L44_16415 (fragment) [QZE14091.1]
GT9 (2): K4L44_09900 [QZE12900.1]; K4L44_02870 [QZE14820.1]
GT19 (1): K4L44_13505 (LpxB) [QZE13579.1]
GT28 (1): K4L44_12175 (MurG) [QZE13339.1]
GT30 (1): K4L44_16905 [QZE14180.1]
GT35 (1): K4L44_17360 (GlgP) [QZE14255.1]
GT51 (3): K4L44_12575 (PbpC) [QZE13415.1]; K4L44_09135 [QZE12753.1]; K4L44_16450 [QZE14098.1]
GT119 (2): K4L44_01135 (RodA) [QZE14504.1]; K4L44_12180 [QZE13340.1]
GT121 (1): K4L44_04330 [QZE15062.1]
GTnc (3): K4L44_13185 [QZE13520.1]; K4L44_01235 [QZE14523.1]; K4L44_04180 [QZE15033.1]
PL6 (2): K4L44_10445 [QZE13007.1]; K4L44_05085 (fragment) [QZE15211.1]
PL8 (6): K4L44_12235 [QZE13351.1]; K4L44_01835 [QZE14636.1]; K4L44_07950 [QZE15755.1]; K4L44_01850 [QZE14639.1]; K4L44_03495 [QZE14915.1]; K4L44_01840 [QZE14637.1]
PL12 (1): K4L44_09200 [QZE12766.1]
PL29 (2): K4L44_09685 [QZE12858.1]; K4L44_12445 [QZE13391.1]
PL30 (1): K4L44_09020 [QZE12730.1]
PLnc (1): K4L44_09055 [QZE12737.1]
CE4 (1): K4L44_14420 [QZE13743.1]
CE6 (1): K4L44_10280 [QZE12975.1]
CE11 (1): K4L44_17095 (fragment) [QZE14206.1]
CE20 (4): K4L44_05485 [QZE15286.1]; K4L44_05985 (fragment) [QZE15380.1]; K4L44_05980 (fragment) [QZE15960.1]; K4L44_07030 [QZE15580.1]
CBM32 (2): K4L44_01740 [QZE14617.1]; K4L44_01600 [QZE14592.1]
CBM32+GH29 (1): K4L44_16175 [QZE14044.1]
CBM50+CBM50+CBM50+CBM50+CBM50 (1): K4L44_08960 [QZE12718.1]
CBM51 (1): K4L44_15515 [QZE13926.1]
CBM67+GH78 (1): K4L44_15620 [QZE13937.1]
CBM98+CBM98+CBM48+GH13 (1): K4L44_16100 [QZE14029.1]